Ubiquinone biosynthesis in Pseudomonas sihuiensis

Class: Cofactor biosynthesis. Proteins placed by automatic annotation (unreviewed entries).

Member: chorismate lyase (EC 4.1.3.40). Genes: ubiC (SAMN05216363_3717, A0A1H2MM17)
  chorismate = 4-hydroxybenzoate + pyruvate [RHEA:16505]
Member: 4-hydroxybenzoate polyprenyltransferase (EC 2.5.1.39). Genes: ubiA (SAMN05216363_3716, A0A1H2MM25)
  all-trans-octaprenyl diphosphate + 4-hydroxybenzoate = 4-hydroxy-3-(all-trans-octaprenyl)benzoate + diphosphate [RHEA:27782]
Member: 2-methoxy-6-polyprenyl-1,4-benzoquinol methylase (EC 2.1.1.201); demethylmenaquinone methyltransferase (EC 2.1.1.163). Genes: ubiE (SAMN05216363_4452, A0A1H2N085)
  a 2-methoxy-6-(all-trans-polyprenyl)benzene-1,4-diol + S-adenosyl-L-methionine = a 5-methoxy-2-methyl-3-(all-trans-polyprenyl)benzene-1,4-diol + S-adenosyl-L-homocysteine + H(+) [RHEA:28286]
  a 2-demethylmenaquinol + S-adenosyl-L-methionine = a menaquinol + S-adenosyl-L-homocysteine + H(+) [RHEA:42640]
Member: 4-hydroxy-3-polyprenylbenzoate decarboxylase (EC 4.1.1.98). Genes: ubiD (SAMN05216363_4276, A0A1H2MX71)
  a 4-hydroxy-3-(all-trans-polyprenyl)benzoate + H(+) = a 2-(all-trans-polyprenyl)phenol + CO2 [RHEA:41680]
Member: 3-demethylubiquinol 3-O-methyltransferase (EC 2.1.1.64); 2-polyprenyl-6-hydroxyphenol methylase (EC 2.1.1.222). Genes: ubiG (SAMN05216363_0764, A0A1H2LA24)
  a 3-demethylubiquinol + S-adenosyl-L-methionine = a ubiquinol + S-adenosyl-L-homocysteine + H(+) [RHEA:44380]
  a 3-(all-trans-polyprenyl)benzene-1,2-diol + S-adenosyl-L-methionine = a 2-methoxy-6-(all-trans-polyprenyl)phenol + S-adenosyl-L-homocysteine + H(+) [RHEA:31411]
Member: 3-demethoxyubiquinol 3-hydroxylase (EC 1.14.99.60). Genes: coq7 (SAMN05216363_3237, A0A1H2MDP6)
  a 5-methoxy-2-methyl-3-(all-trans-polyprenyl)benzene-1,4-diol + AH2 + O2 = a 3-demethylubiquinol + A + H2O [RHEA:50908]
Other members. Genes: SAMN05216363_2268 (A0A1H2LVN7), ubiK (SAMN05216363_4217, A0A1H2MWN4), SAMN05216363_4292 (A0A1H2MXH8), SAMN05216363_4293 (A0A1H2MXJ2), ubiB (SAMN05216363_4450, A0A1H2N0F1), ubiJ (SAMN05216363_4451, A0A1H2N2H8)
